CDP-diacylglycerol biosynthesis in Pleionea mediterranea

Class: Phospholipid metabolism. Proteins placed by automatic annotation (unreviewed entries).

Sub-pathway: CDP-diacylglycerol from sn-glycerol 3-phosphate
Step 1 of 3: glycerol-3-phosphate 1-O-acyltransferase (EC 2.3.1.15). Genes: plsB (C8D97_109157, A0A316FLL7)
  sn-glycerol 3-phosphate + an acyl-CoA = a 1-acyl-sn-glycero-3-phosphate + CoA [RHEA:15325]
Step 2 of 3: 1-acylglycerol-3-phosphate O-acyltransferase (EC 2.3.1.51). Genes: C8D97_10371 (A0A316FXC5)
  a 1-acyl-sn-glycero-3-phosphate + an acyl-CoA = a 1,2-diacyl-sn-glycero-3-phosphate + CoA [RHEA:19709]
Step 3 of 3: phosphatidate cytidylyltransferase (EC 2.7.7.41). Genes: C8D97_101164 (A0A316G329)
  a 1,2-diacyl-sn-glycero-3-phosphate + CTP + H(+) = a CDP-1,2-diacyl-sn-glycerol + diphosphate [RHEA:16229]
